A KEGG organism pathway
Organism: Paenarthrobacter sp. GOM3 (Prokaryotes > Bacteria > Actinomycetota > Paenarthrobacter)
The steps and any description are KEGG's general ones. This genome's genes are matched to them by orthology.

Reaction sequence 1 (genes listed for only part of it)
(1) Palmitoyl-CoA => trans-Hexadec-2-enoyl-CoA. Palmitoyl-CoA + FAD <=> trans-Hexadec-2-enoyl-CoA + FADH2 (R01279, EC 1.3.3.6). Catalysed by acyl-CoA oxidase: IRJ34_10805.
(2) trans-Hexadec-2-enoyl-CoA <=> (S)-3-Hydroxyhexadecanoyl-CoA. (S)-3-Hydroxyhexadecanoyl-CoA <=> trans-Hexadec-2-enoyl-CoA + H2O (R04738, EC 4.2.1.17). Catalysed by enoyl-CoA hydratase: IRJ34_02185.
(3) (S)-3-Hydroxyhexadecanoyl-CoA <=> 3-Oxopalmitoyl-CoA. Reaction R04737. No gene is listed for this step.
(4) 3-Oxopalmitoyl-CoA <=> Tetradecanoyl-CoA + Acetyl-CoA. Tetradecanoyl-CoA + Acetyl-CoA <=> CoA + 3-Oxopalmitoyl-CoA (R03991, EC 2.3.1.16). Catalysed by acetyl-CoA acyltransferase: IRJ34_08995.
(5) Tetradecanoyl-CoA => trans-Tetradec-2-enoyl-CoA. Tetradecanoyl-CoA + FAD <=> trans-Tetradec-2-enoyl-CoA + FADH2 (R03990, EC 1.3.3.6). Catalysed by acyl-CoA oxidase: IRJ34_10805.
(6) trans-Tetradec-2-enoyl-CoA <=> (S)-3-Hydroxytetradecanoyl-CoA. (S)-3-Hydroxytetradecanoyl-CoA <=> trans-Tetradec-2-enoyl-CoA + H2O (R04740, EC 4.2.1.17). Catalysed by enoyl-CoA hydratase: IRJ34_02185.
(7) (S)-3-Hydroxytetradecanoyl-CoA <=> 3-Oxotetradecanoyl-CoA. Reaction R04739. No gene is listed for this step.
(8) 3-Oxotetradecanoyl-CoA <=> Lauroyl-CoA + Acetyl-CoA. Lauroyl-CoA + Acetyl-CoA <=> CoA + 3-Oxotetradecanoyl-CoA (R03858, EC 2.3.1.16). Catalysed by acetyl-CoA acyltransferase: IRJ34_08995.
(9) Lauroyl-CoA => 2-trans-Dodecenoyl-CoA. Lauroyl-CoA + FAD <=> 2-trans-Dodecenoyl-CoA + FADH2 (R03857, EC 1.3.3.6). Catalysed by acyl-CoA oxidase: IRJ34_10805.
(10) 2-trans-Dodecenoyl-CoA <=> (S)-3-Hydroxydodecanoyl-CoA. (S)-3-Hydroxydodecanoyl-CoA <=> 2-trans-Dodecenoyl-CoA + H2O (R04170, EC 4.2.1.17). Catalysed by enoyl-CoA hydratase: IRJ34_02185.
(11) (S)-3-Hydroxydodecanoyl-CoA <=> 3-Oxododecanoyl-CoA. Reaction R04741. No gene is listed for this step.
(12) 3-Oxododecanoyl-CoA <=> Decanoyl-CoA + Acetyl-CoA. Decanoyl-CoA + Acetyl-CoA <=> CoA + 3-Oxododecanoyl-CoA (R04742, EC 2.3.1.16). Catalysed by acetyl-CoA acyltransferase: IRJ34_08995.
(13) Decanoyl-CoA => trans-Dec-2-enoyl-CoA. Decanoyl-CoA + FAD <=> trans-Dec-2-enoyl-CoA + FADH2 (R04754, EC 1.3.3.6). Catalysed by acyl-CoA oxidase: IRJ34_10805.
(14) trans-Dec-2-enoyl-CoA <=> (S)-Hydroxydecanoyl-CoA. (S)-Hydroxydecanoyl-CoA <=> trans-Dec-2-enoyl-CoA + H2O (R04744, EC 4.2.1.17). Catalysed by enoyl-CoA hydratase: IRJ34_02185.
(15) (S)-Hydroxydecanoyl-CoA <=> 3-Oxodecanoyl-CoA. Reaction R04743. No gene is listed for this step.
(16) 3-Oxodecanoyl-CoA <=> Octanoyl-CoA + Acetyl-CoA. Octanoyl-CoA + Acetyl-CoA <=> CoA + 3-Oxodecanoyl-CoA (R03778, EC 2.3.1.16). Catalysed by acetyl-CoA acyltransferase: IRJ34_08995.
(17) Octanoyl-CoA => trans-Oct-2-enoyl-CoA. Octanoyl-CoA + FAD <=> trans-Oct-2-enoyl-CoA + FADH2 (R03777, EC 1.3.3.6). Catalysed by acyl-CoA oxidase: IRJ34_10805.
(18) trans-Oct-2-enoyl-CoA <=> (S)-3-Hydroxyoctanoyl-CoA. (S)-3-Hydroxyoctanoyl-CoA <=> trans-Oct-2-enoyl-CoA + H2O (R04746, EC 4.2.1.17). Catalysed by enoyl-CoA hydratase: IRJ34_02185.
(19) (S)-3-Hydroxyoctanoyl-CoA <=> 3-Oxooctanoyl-CoA. Reaction R04745. No gene is listed for this step.
(20) 3-Oxooctanoyl-CoA <=> Hexanoyl-CoA + Acetyl-CoA. Hexanoyl-CoA + Acetyl-CoA <=> CoA + 3-Oxooctanoyl-CoA (R04747, EC 2.3.1.16). Catalysed by acetyl-CoA acyltransferase: IRJ34_08995.
(21) Hexanoyl-CoA => trans-Hex-2-enoyl-CoA. Hexanoyl-CoA + FAD <=> trans-Hex-2-enoyl-CoA + FADH2 (R04751, EC 1.3.3.6). Catalysed by acyl-CoA oxidase: IRJ34_10805.
(22) trans-Hex-2-enoyl-CoA <=> (S)-Hydroxyhexanoyl-CoA. (S)-Hydroxyhexanoyl-CoA <=> trans-Hex-2-enoyl-CoA + H2O (R04749, EC 4.2.1.17). Catalysed by enoyl-CoA hydratase: IRJ34_02185.
(23) (S)-Hydroxyhexanoyl-CoA <=> 3-Oxohexanoyl-CoA. Reaction R04748. No gene is listed for this step.
(24) 3-Oxohexanoyl-CoA <=> Butanoyl-CoA + Acetyl-CoA. Acetyl-CoA + Butanoyl-CoA <=> CoA + 3-Oxohexanoyl-CoA (R01177, EC 2.3.1.16, 2.3.1.9). Catalysed by acetyl-CoA C-acetyltransferase: IRJ34_01975, IRJ34_06190, IRJ34_10670, IRJ34_10815, IRJ34_14825; acetyl-CoA acyltransferase: IRJ34_08995.
(25) Butanoyl-CoA => Crotonoyl-CoA. Butanoyl-CoA + FAD <=> FADH2 + Crotonoyl-CoA (R01175, EC 1.3.3.6). Catalysed by acyl-CoA oxidase: IRJ34_10805.
(26) Crotonoyl-CoA <=> (S)-3-Hydroxybutanoyl-CoA. (S)-3-Hydroxybutanoyl-CoA <=> Crotonoyl-CoA + H2O (R03026, EC 4.2.1.17). Catalysed by enoyl-CoA hydratase: IRJ34_02185.
(27) (S)-3-Hydroxybutanoyl-CoA <=> Acetoacetyl-CoA. Reaction R01975. No gene is listed for this step.
(28) Acetoacetyl-CoA <=> Acetyl-CoA. 2 Acetyl-CoA <=> CoA + Acetoacetyl-CoA (R00238, EC 2.3.1.16, 2.3.1.9). Catalysed by acetyl-CoA C-acetyltransferase: IRJ34_01975, IRJ34_06190, IRJ34_10670, IRJ34_10815, IRJ34_14825; acetyl-CoA acyltransferase: IRJ34_08995.

Further reactions
* Hexadecanoic acid <=> Palmitoyl-CoA. ATP + Hexadecanoic acid + CoA <=> AMP + Palmitoyl-CoA + Diphosphate (R01280, EC 6.2.1.3). Catalysed by long-chain-fatty-acid---CoA ligase: IRJ34_06410, IRJ34_08445.
* Glutaryl-CoA => Crotonoyl-CoA. Glutaryl-CoA + FAD <=> FADH2 + Crotonoyl-CoA + CO2 (R02487, EC 1.3.8.6). Catalysed by glutaryl-CoA dehydrogenase: IRJ34_02210, IRJ34_03410, IRJ34_04400, IRJ34_07515, IRJ34_15160.
* Primary alcohol <=> Aldehyde. Primary alcohol + NAD+ <=> Aldehyde + NADH + H+ (R00623, EC 1.1.1.1). Catalysed by alcohol dehydrogenase, propanol-preferring: IRJ34_09930, adhP (IRJ34_15360).
* Aldehyde <=> Fatty acid. Aldehyde + NAD+ + H2O <=> Fatty acid + NADH + H+ (R00631, EC 1.2.1.3). Catalysed by aldehyde dehydrogenase (NAD+): IRJ34_10225.
* Oxidized rubredoxin => Reduced rubredoxin. 2 Reduced rubredoxin + NAD+ + H+ <=> 2 Oxidized rubredoxin + NADH (R02000, EC 1.18.1.3). Catalysed by 3-phenylpropionate/trans-cinnamate dioxygenase ferredoxin reductase component: IRJ34_13600, IRJ34_18735.

The pathway described above: Fatty acid degradation - Paenarthrobacter sp. GOM3
KEGG pathway pago00071
Class: Metabolism > Lipid metabolism

Modules complete in this genome
* beta-Oxidation, acyl-CoA synthesis (M00086)
